Gut microbiome atlas model msp_0834: Amino sugar and nucleotide sugar metabolism
Organism: unclassified Dialister (metagenomic species pangenome msp_0834)
8 reactions.
The model file names no subsystems; reactions are grouped by the subsystem or pathway that their identifiers have in BiGG, VMH, KEGG or MetaCyc, so a group may be only a fragment of its pathway.

1. D-Glucosamine 1-phosphate 1,6-phosphomutase, EC 5.4.2.10, 5.4.2.2
   D-Glucosamine1-phosphate <-> D-Glucosamine phosphate  (cytosol)

2. Acetyl-CoA:D-glucosamine-1-phosphate N-acetyltransferase, EC 2.3.1.157, 2.3.1.4
   Acetyl-CoA + D-Glucosamine1-phosphate -> CoA + H+ + N-Acetyl-D-glucosamine1-phosphate  (cytosol)

3. UTP:N-acetyl-alpha-D-glucosamine-1-phosphate uridylyltransferase, EC 2.7.7.23
   UTP + N-Acetyl-D-glucosamine1-phosphate <-> PPi + UDP-N-acetylglucosamine  (cytosol)

4. UDP-N-acetyl-D-glucosamine 2-epimerase, EC 5.1.3.14
   UDP-N-acetylglucosamine <-> UDP-N-acetyl-D-mannosamine  (cytosol)

5. rxn01953, EC 3.1.4.-, 5.1.3.14
   H2O + UDP-N-acetyl-D-mannosamine -> UDP + N-Acetyl-D-mannosamine  (cytosol)

6. Phosphoenolpyruvate:UDP-N-acetyl-D-glucosamine, EC 2.5.1.7
   UDP-N-acetylglucosamine + Phosphoenolpyruvate <-> Phosphate + H+ + UDP-N-acetylglucosamine enolpyruvate  (cytosol)

7. UDP-N-acetylmuramate:NADP+ oxidoreductase, EC 1.1.1.158
   NADH + H+ + UDP-N-acetylglucosamine enolpyruvate -> NAD + UDP-MurNAc  (cytosol)

8. UDP-N-acetylmuramate:NADP+ oxidoreductase, EC 1.1.1.158
   NADPH + H+ + UDP-N-acetylglucosamine enolpyruvate -> NADP + UDP-MurNAc  (cytosol)